# Solute transport > porins > outer membrane porin (OEP40)

Organism: Tarenaya hassleriana
Source: MapMan bin assignment (PLAZA 5.0)

Genes assigned to this bin (2):
- THA.LOC104824470
- THA.LOC104802510

Identifier: 24.4.6
Parent bin: Solute transport > porins
